Adenosylcobalamin biosynthesis in Thauera aromatica K172

Class: Cofactor biosynthesis. Proteins placed by automatic annotation (unreviewed entries).

Sub-pathway: cob(II)yrinate a,c-diamide from precorrin-2 (aerobic route)
Step 1 of 10: precorrin-2 C(20)-methyltransferase (EC 2.1.1.130). Genes: Tharo_3213 (A0A2R4BSC0)
  precorrin-2 + S-adenosyl-L-methionine = precorrin-3A + S-adenosyl-L-homocysteine + H(+) [RHEA:16841]

Sub-pathway: cob(II)yrinate a,c-diamide from sirohydrochlorin (anaerobic route)
Step 6 of 10: cobalt-precorrin-5B (C(1))-methyltransferase (EC 2.1.1.195). Genes: cbiD (Tharo_3211, A0A2R4BSB3)
  Co-precorrin-5B + S-adenosyl-L-methionine = Co-precorrin-6A + S-adenosyl-L-homocysteine [RHEA:26285]

Sub-pathway: adenosylcobalamin from cob(II)yrinate a,c-diamide
Step 2 of 7: corrinoid adenosyltransferase (EC 2.5.1.17). Genes: Tharo_3218 (A0A2R4BRY8)
  2 cob(II)yrinate a,c diamide + reduced [electron-transfer flavoprotein] + 2 ATP = 2 adenosylcob(III)yrinate a,c-diamide + 2 triphosphate + oxidized [electron-transfer flavoprotein] + 3 H(+) [RHEA:11528]
  2 cob(II)alamin + reduced [electron-transfer flavoprotein] + 2 ATP = 2 adenosylcob(III)alamin + 2 triphosphate + oxidized [electron-transfer flavoprotein] + 3 H(+) [RHEA:28671]
Step 5 of 7: adenosylcobinamide-phosphate guanylyltransferase (EC 2.7.7.62); adenosylcobinamide kinase (EC 2.7.1.156). Genes: Tharo_3223 (A0A2R4BSD0)
  adenosylcob(III)inamide phosphate + GTP + H(+) = adenosylcob(III)inamide-GDP + diphosphate [RHEA:22712]
  adenosylcob(III)inamide + ATP = adenosylcob(III)inamide phosphate + ADP + H(+) [RHEA:15769]
  adenosylcob(III)inamide + GTP = adenosylcob(III)inamide phosphate + GDP + H(+) [RHEA:15765]
Step 7 of 7: adenosylcobinamide-GDP ribazoletransferase (EC 2.7.8.26). Genes: cobS (Tharo_3226, A0A2R4BS02)
  alpha-ribazole 5'-phosphate + adenosylcob(III)inamide-GDP = adenosylcob(III)alamin 5'-phosphate + GMP + H(+) [RHEA:23560]
  alpha-ribazole + adenosylcob(III)inamide-GDP = adenosylcob(III)alamin + GMP + H(+) [RHEA:16049]

Not placed at a step:
Member: threonine-phosphate decarboxylase (EC 4.1.1.81). Genes: Tharo_0450 (A0A2R4BJB5)
  O-phospho-L-threonine + H(+) = (R)-1-aminopropan-2-yl phosphate + CO2 [RHEA:11492]
Other members. Genes: cobD (Tharo_0451, A0A2R4BJ90), cobQ (Tharo_0452, A0A2R4BJB6), cobD (Tharo_1702, A0A2R4BMR4), Tharo_3210 (A0A2R4BRX3), Tharo_3208 (A0A2R4BRX6), Tharo_3212 (A0A2R4BSA5)
